Cysteine and methionine metabolism - Pseudoalteromonas piscicida
KEGG pathway ppis00270
Organism: Pseudoalteromonas piscicida (Prokaryotes > Bacteria > other Gammaproteobacteria > Pseudoalteromonas)
The steps and any description are KEGG's general ones. This genome's genes are matched to them by orthology.
Class: Metabolism > Amino acid metabolism

## Cysteine biosynthesis, serine => cysteine (module M00021, complete in this genome)
Step 1: L-Serine <=> O-Acetyl-L-serine. L-Serine + Acetyl-CoA <=> O-Acetyl-L-serine + CoA (R00586, EC 2.3.1.30). Catalysed by serine O-acetyltransferase: cysE (B1L02_02570).
Step 2: O-Acetyl-L-serine + Hydrogen sulfide => L-Cysteine. O-Acetyl-L-serine + Hydrogen sulfide <=> L-Cysteine + Acetate (R00897, EC 2.5.1.47). Catalysed by cysteine synthase: cysK (B1L02_09925).

## Methionine salvage pathway (module M00034, partly present)
Step 1: L-Methionine => S-Adenosyl-L-methionine. Orthophosphate + Diphosphate + S-Adenosyl-L-methionine <=> ATP + L-Methionine + H2O (R00177, EC 2.5.1.6). Catalysed by S-adenosylmethionine synthetase: B1L02_00375, B1L02_02810.
Step 2: S-Adenosyl-L-methionine => S-Adenosylmethioninamine. S-Adenosyl-L-methionine + H+ <=> S-Adenosylmethioninamine + CO2 (R00178, EC 4.1.1.50). Catalysed by S-adenosylmethionine decarboxylase: B1L02_15480.
Step 3: S-Adenosylmethioninamine => 5'-Methylthioadenosine. S-Adenosylmethioninamine + Putrescine <=> 5'-Methylthioadenosine + Spermidine (R01920, EC 2.5.1.16). Catalysed by spermidine synthase: B1L02_03750, B1L02_17485.
Step 4: 5'-Methylthioadenosine => 5-Methylthio-D-ribose. 5'-Methylthioadenosine + H2O <=> Adenine + 5-Methylthio-D-ribose (R01401, EC 3.2.2.9). Catalysed by adenosylhomocysteine nucleosidase: B1L02_13565.
Step 5: 5-Methylthio-D-ribose => S-Methyl-5-thio-D-ribose 1-phosphate. ATP + 5-Methylthio-D-ribose <=> ADP + S-Methyl-5-thio-D-ribose 1-phosphate (R04143, EC 2.7.1.100). Catalysed by 5-methylthioribose kinase: mtnK (B1L02_17595).
* Alternative to steps 4-5: 5'-Methylthioadenosine => S-Methyl-5-thio-D-ribose 1-phosphate. 5'-Methylthioadenosine + Orthophosphate <=> Adenine + S-Methyl-5-thio-D-ribose 1-phosphate (R01402, EC 2.4.2.28). Catalysed by purine-nucleoside/S-methyl-5'-thioadenosine phosphorylase / adenosine deaminase: B1L02_04875.
Step 6: S-Methyl-5-thio-D-ribose 1-phosphate <=> S-Methyl-5-thio-D-ribulose 1-phosphate (R04420, EC 5.3.1.23). Catalysed by methylthioribose-1-phosphate isomerase: mtnA (B1L02_17590).
Step 7: S-Methyl-5-thio-D-ribulose 1-phosphate => 2,3-Diketo-5-methylthiopentyl-1-phosphate. S-Methyl-5-thio-D-ribulose 1-phosphate <=> 2,3-Diketo-5-methylthiopentyl-1-phosphate + H2O (R07392, EC 4.2.1.109). Catalysed by methylthioribulose-1-phosphate dehydratase: B1L02_17555.
Step 8: 2,3-Diketo-5-methylthiopentyl-1-phosphate => 2-Hydroxy-3-keto-5-methylthiopentenyl-1-phosphate. Reaction R07393. No gene is listed for this step.
Step 9: 2-Hydroxy-3-keto-5-methylthiopentenyl-1-phosphate => 1,2-Dihydroxy-5-(methylthio)pent-1-en-3-one. Reaction R07394. No gene is listed for this step.
* Alternative to steps 8-9: 2,3-Diketo-5-methylthiopentyl-1-phosphate => 1,2-Dihydroxy-5-(methylthio)pent-1-en-3-one. 2,3-Diketo-5-methylthiopentyl-1-phosphate + H2O <=> 1,2-Dihydroxy-5-(methylthio)pent-1-en-3-one + Orthophosphate (R07395, EC 3.1.3.77). Catalysed by enolase-phosphatase E1: mtnC (B1L02_17560).
Step 10: 1,2-Dihydroxy-5-(methylthio)pent-1-en-3-one => 4-Methylthio-2-oxobutanoic acid. 1,2-Dihydroxy-5-(methylthio)pent-1-en-3-one + Oxygen <=> 4-Methylthio-2-oxobutanoic acid + Formate (R07364, EC 1.13.11.54). Catalysed by 1,2-dihydroxy-3-keto-5-methylthiopentene dioxygenase: B1L02_17565.
Step 11: 4-Methylthio-2-oxobutanoic acid => L-Methionine. Reaction R07396 or R12507. No gene is listed for this step.

## Methionine biosynthesis, aspartate => homoserine => methionine (module M00017, partly present)
Step 1: L-Aspartate => 4-Phospho-L-aspartate. ATP + L-Aspartate <=> ADP + 4-Phospho-L-aspartate (R00480, EC 2.7.2.4). Catalysed by aspartate kinase: B1L02_04010, B1L02_09490; bifunctional aspartokinase / homoserine dehydrogenase 1: B1L02_03530, B1L02_23375; bifunctional aspartokinase / homoserine dehydrogenase 2: B1L02_15595.
Step 2: 4-Phospho-L-aspartate => L-Aspartate 4-semialdehyde. L-Aspartate 4-semialdehyde + Orthophosphate + NADP+ <=> 4-Phospho-L-aspartate + NADPH + H+ (R02291, EC 1.2.1.11). Catalysed by aspartate-semialdehyde dehydrogenase: B1L02_11360, asd (B1L02_20600).
Step 3: L-Aspartate 4-semialdehyde <=> L-Homoserine. L-Homoserine + NAD+ <=> L-Aspartate 4-semialdehyde + NADH + H+ (R01773, EC 1.1.1.3). Catalysed by bifunctional aspartokinase / homoserine dehydrogenase 1: B1L02_03530, B1L02_23375; bifunctional aspartokinase / homoserine dehydrogenase 2: B1L02_15595. Alternatively: L-Homoserine + NADP+ <=> L-Aspartate 4-semialdehyde + NADPH + H+ (R01775, EC 1.1.1.3). Catalysed by bifunctional aspartokinase / homoserine dehydrogenase 1: B1L02_03530, B1L02_23375; bifunctional aspartokinase / homoserine dehydrogenase 2: B1L02_15595.
Step 4: L-Homoserine <=> O-Succinyl-L-homoserine. Succinyl-CoA + L-Homoserine <=> CoA + O-Succinyl-L-homoserine (R01777, EC 2.3.1.46). Catalysed by homoserine O-acetyltransferase/O-succinyltransferase: B1L02_01180; homoserine O-succinyltransferase/O-acetyltransferase: B1L02_11630.
Step 5: O-Succinyl-L-homoserine => L-Cystathionine. Reaction R03260. No gene is listed for this step.
Step 6: From the product of step 3: L-Homoserine => O-Phospho-L-homoserine. ATP + L-Homoserine <=> ADP + O-Phospho-L-homoserine (R01771, EC 2.7.1.39). Catalysed by homoserine kinase: B1L02_03535.
Step 7: O-Phospho-L-homoserine => L-Cystathionine. Reaction R13363. No gene is listed for this step.
Step 8: L-Cystathionine => L-Homocysteine. L-Cystathionine + H2O <=> L-Homocysteine + Ammonia + Pyruvate (R01286, EC 4.4.1.13). Catalysed by cysteine-S-conjugate beta-lyase: B1L02_09570.
Step 9: L-Homocysteine => L-Methionine. 5-Methyltetrahydrofolate + L-Homocysteine <=> Tetrahydrofolate + L-Methionine (R00946, EC 2.1.1.13). Catalysed by 5-methyltetrahydrofolate--homocysteine methyltransferase: B1L02_11620. Alternatively: 5-Methyltetrahydropteroyltri-L-glutamate + L-Homocysteine <=> Tetrahydropteroyltri-L-glutamate + L-Methionine (R04405, EC 2.1.1.14). Catalysed by 5-methyltetrahydropteroyltriglutamate--homocysteine methyltransferase: B1L02_04570, B1L02_22175.

## Methionine degradation (module M00035, partly present)
Step 1: L-Methionine => S-Adenosyl-L-methionine. Reaction R00177 (B1L02_00375, B1L02_02810), as in step 1 of module M00034.
Step 2: S-Adenosyl-L-methionine => S-Adenosyl-L-homocysteine. S-Adenosyl-L-methionine + DNA cytosine <=> S-Adenosyl-L-homocysteine + 5-Methylcytosine in DNA (R04858, EC 2.1.1.37). Catalysed by DNA (cytosine-5)-methyltransferase 1: B1L02_17950.
Step 3: S-Adenosyl-L-homocysteine => L-Homocysteine. Reaction R00192. No gene is listed for this step.
Step 4: L-Serine + L-Homocysteine => L-Cystathionine. L-Serine + L-Homocysteine <=> L-Cystathionine + H2O (R01290, EC 4.2.1.22). Catalysed by cystathionine beta-synthase: B1L02_05875.

## Further reactions
* S-Adenosyl-L-homocysteine => S-Ribosyl-L-homocysteine. S-Adenosyl-L-homocysteine + H2O <=> S-Ribosyl-L-homocysteine + Adenine (R00194, EC 3.2.2.9). Catalysed by adenosylhomocysteine nucleosidase: B1L02_13565.
* L-Methionine => Methanethiol. L-Methionine + H2O <=> Methanethiol + Ammonia + 2-Oxobutanoate (R00654, EC 4.4.1.11). Catalysed by methionine-gamma-lyase: B1L02_05310.
* 1,2-Dihydroxy-5-(methylthio)pent-1-en-3-one => 3-(Methylthio)propanoate. 1,2-Dihydroxy-5-(methylthio)pent-1-en-3-one + Oxygen <=> 3-(Methylthio)propanoate + Formate + CO (R07363, EC 1.13.11.53). Catalysed by 1,2-dihydroxy-3-keto-5-methylthiopentene dioxygenase: B1L02_17565.
* L-Homoserine => O-Acetyl-L-homoserine. Acetyl-CoA + L-Homoserine <=> CoA + O-Acetyl-L-homoserine (R01776, EC 2.3.1.31). Catalysed by homoserine O-acetyltransferase/O-succinyltransferase: B1L02_01180; homoserine O-succinyltransferase/O-acetyltransferase: B1L02_11630.
* 2-Oxobutanoate <=> (S)-2-Aminobutanoate. (S)-2-Aminobutanoate + 2-Oxoglutarate <=> 2-Oxobutanoate + L-Glutamate (R10991, EC 2.6.1.42). Catalysed by branched-chain amino acid aminotransferase: B1L02_01300.
* (S)-2-Aminobutanoate => gamma-L-Glutamyl-L-2-aminobutyrate. ATP + L-Glutamate + (S)-2-Aminobutanoate <=> ADP + Orthophosphate + gamma-L-Glutamyl-L-2-aminobutyrate (R10993, EC 6.3.2.2). Catalysed by glutamate---cysteine ligase: B1L02_04890.
* L-Cysteine <=> Pyruvate. L-Cysteine + H2O <=> Hydrogen sulfide + Pyruvate + Ammonia (R00782, EC 4.4.1.13). Catalysed by cysteine-S-conjugate beta-lyase: B1L02_09570.
* 3-Sulfino-L-alanine => 3-Sulfinylpyruvate. 3-Sulfino-L-alanine + 2-Oxoglutarate <=> 3-Sulfinylpyruvate + L-Glutamate (R02619, EC 2.6.1.1). Catalysed by aspartate aminotransferase: B1L02_05100.
* Mercaptopyruvate => Pyruvate. Mercaptopyruvate + Thioredoxin <=> Hydrogen sulfide + Pyruvate + Thioredoxin disulfide (R03105, EC 2.8.1.2). Catalysed by thiosulfate/3-mercaptopyruvate sulfurtransferase: B1L02_16450.
* L-Cysteine <=> Mercaptopyruvate. L-Cysteine + 2-Oxoglutarate <=> Mercaptopyruvate + Glutamate (R00896, EC 2.6.1.1). Catalysed by aspartate aminotransferase: B1L02_05100.
* L-Cysteate <=> 3-Sulfopyruvate. L-Cysteate + 2-Oxoglutarate <=> 3-Sulfopyruvate + L-Glutamate (R02433, EC 2.6.1.1). Catalysed by aspartate aminotransferase: B1L02_05100.
* L-Cysteine <=> D-Cysteine (R00903, EC 5.1.1.10). Catalysed by amino-acid racemase: B1L02_22740.
* L-Cystine => Thiocysteine. L-Cystine + H2O <=> Pyruvate + Ammonia + Thiocysteine (R02408, EC 4.4.1.13). Catalysed by cysteine-S-conjugate beta-lyase: B1L02_09570.
* L-Serine => Dehydroalanine. L-Serine <=> Dehydroalanine + H2O (R00590, EC 4.3.1.17). Catalysed by L-serine dehydratase: B1L02_10615.
* O-Phospho-L-serine <=> 3-Phosphonooxypyruvate. O-Phospho-L-serine + 2-Oxoglutarate <=> 3-Phosphonooxypyruvate + L-Glutamate (R04173, EC 2.6.1.52). Catalysed by phosphoserine aminotransferase: B1L02_07975.
* 3-Phosphonooxypyruvate <=> 3-Phospho-D-glycerate. 3-Phospho-D-glycerate + NAD+ <=> 3-Phosphonooxypyruvate + NADH + H+ (R01513, EC 1.1.1.95). Catalysed by D-3-phosphoglycerate dehydrogenase / 2-oxoglutarate reductase: B1L02_03240.
* O-Phospho-L-serine => L-Cysteine. O-Phospho-L-serine + Hydrogen sulfide <=> L-Cysteine + Orthophosphate (R07274, EC 2.5.1.47). Catalysed by cysteine synthase: cysK.
* L-Methionine S-oxide => L-Methionine. L-Methionine + Thioredoxin disulfide + H2O <=> L-Methionine S-oxide + Thioredoxin (R02025, EC 1.8.4.14). Catalysed by L-methionine (R)-S-oxide reductase: B1L02_05095, B1L02_07500.
* (2R)-3-Sulfolactate <=> 3-Sulfopyruvate. (2R)-3-Sulfolactate + NAD+ <=> 3-Sulfopyruvate + NADH + H+ (R07136, EC 1.1.1.37). Catalysed by malate dehydrogenase: B1L02_03235.

## Modules complete in this genome
* Cysteine biosynthesis, serine => cysteine (M00021)
